One subsystem of Gut microbiome atlas model msp_1175, a genome-scale metabolic model of unclassified Clostridiales 2 (metagenomic species pangenome msp_1175): 10 reactions.
The model file names no subsystems; reactions are grouped by the subsystem or pathway that their identifiers have in BiGG, VMH, KEGG or MetaCyc, so a group may be only a fragment of its pathway.

1. L-Tyrosine:2-oxoglutarate aminotransferase, EC 2.6.1.1, 2.6.1.1, 2.6.1.9, 2.6.1.5, 2.6.1.57, 2.6.1.9
   2-Oxoglutarate + L-Tyrosine ⇌ L-Glutamate + p-hydroxyphenylpyruvate  (cytosol)

2. O-succinylbenzoate-CoA synthase, EC 4.2.1.-, 4.2.1.113
   SHCHC → H2O + Succinylbenzoate  (cytosol)

3. S-adenosyl-L-methionine:3-hexaprenyl-4,5-dihydroxylate, EC 2.1.1.114
   S-Adenosyl-L-methionine + 3-Hexaprenyl-4,5-dihydroxybenzoate → S-Adenosyl-homocysteine + H+ + 3-Hexaprenyl-4-hydroxy-5-methoxybenzoate  (cytosol)

4. S-adenosyl-L-methionine:2-nonaprenyl-3-methyl-5-hydroxy-6-methoxy-, EC 2.1.1.64
   S-Adenosyl-L-methionine + 3-Demethylubiquinone-9 ⇌ S-Adenosyl-homocysteine + Ubiquinone-9  (cytosol)

5. 3-demethylubiquinone-9 3-o-methyltransferase, EC 2.1.1.64
   S-Adenosyl-L-methionine + 2-Octaprenyl-3-methyl-5-hydroxy-6-methoxy-1,4-benzoquinone ⇌ S-Adenosyl-homocysteine + Ubiquinone-8  (cytosol)

6. 2-hexaprenyl-3-methyl-5-hydroxy-6-methoxy-1,4-benzoquinone methyltransferase, mitochondrial, EC 2.1.1.114
   S-Adenosyl-L-methionine + 2-Hexaprenyl-3-methyl-5-hydroxy-6-methoxy-1,4-benzoquinone ⇌ S-Adenosyl-homocysteine + H+ + Ubiquinone-6  (cytosol)

7. S-adenosyl-L-methionine:3-polyprenylcatechol 1-O-methyltransferase, EC 2.1.1.-
   S-Adenosyl-L-methionine + 3-Polyprenylcatechol ⇌ S-Adenosyl-homocysteine + 2-Polyprenyl-6-methoxyphenol  (cytosol)

8. S-adenosyl-L-methionine:3-Polyprenyl-4,5-dihydroxylate5-O-methyltransferase, EC 2.1.1.114
   S-Adenosyl-L-methionine + 3-Polyprenyl-4,5-dihydroxybenzoate ⇌ S-Adenosyl-homocysteine + 3-Polyprenyl-4-hydroxy-5-methoxybenzoate  (cytosol)

9. 2-octaprenyl-6-hydroxyphenol methylase, EC 2.1.1.64
   S-Adenosyl-L-methionine + 2-Octaprenyl-6-hydroxyphenol → S-Adenosyl-homocysteine + H+ + 2-Octaprenyl-6-methoxyphenol  (cytosol)

10. 2-succinyl-5-enolpyruvyl-6-hydroxy-3-cyclohexene-1-carboxylate, EC 2.2.1.9
   2-Oxoglutarate + H+ + Isochorismate → CO2 + 2-Succinyl-5-enolpyruvyl-6-hydroxy-3-cyclohexene-1-carboxylate  (cytosol)

Subsystem: Ubiquinone and other terpenoid-quinone biosynthesis